Hepatocellular carcinoma - Capricornis sumatraensis (Sumatran serow)
KEGG pathway csum05225
Organism: Capricornis sumatraensis (Sumatran serow) (Eukaryotes > Animals > Mammals > Artiodactyla)
Genes are placed on KEGG's reference pathway by orthology. The organism may not use every step.
Class: Human Diseases > Cancer: specific types

## Interactions and regulation (reference wiring, genes placed by orthology)
TGFA activates EGFR.
EGFR activates SHC1 group (SHC1, SHC2, SHC3, SHC4) and PIK3CB group (PIK3CB, PIK3CA, PIK3CD, PIK3R3, PIK3R2, PIK3R1).
EGFR indirectly activates PLCG1/PLCG2.
SHC1 group activates GRB2.
GRB2 activates SOS2/SOS1.
SOS2/SOS1 activates HRAS/KRAS/NRAS.
HRAS/KRAS/NRAS activates ARAF/BRAF/RAF1.
ARAF/BRAF/RAF1 activates MAP2K1/MAP2K2 by phosphorylation.
MAP2K1/MAP2K2 activates MAPK3/MAPK1 by phosphorylation.
PLCG1/PLCG2 activates D-myo-Inositol 1,4,5-trisphosphate and Diacylglycerol.
Diacylglycerol activates PRKCA/PRKCB/PRKCG.
PRKCA/PRKCB/PRKCG activates ELK1.
PIK3CB group activates Phosphatidylinositol-3,4,5-trisphosphate.
Phosphatidylinositol-3,4,5-trisphosphate activates AKT3/AKT1/AKT2.
AKT3/AKT1/AKT2 indirectly activates MTOR.
AKT3/AKT1/AKT2 inhibits BAD.
BAD inhibits BCL2L1/138075465 [BCL2L1].
MTOR activates RPS6KB1/RPS6KB2.
Calcium cation activates PRKCA/PRKCB/PRKCG.
RB1 has lost its interaction with E2F1/E2F2/E2F3.
IGF2 activates IGF1R.
IGF1R activates SHC1 group and PIK3CB group.
TERT activates DNA.
PTEN has lost its interaction with Phosphatidylinositol-3,4,5-trisphosphate.
TP53 has lost its interaction with CDKN1A, GADD45A/GADD45G/GADD45B, BAX, BAK1, DDB2 and POLK.
138081282 [CDKN2A] has lost its interaction with the complex of CDK4/CDK6/138081396 [CDK4] + CCND1.
The complex of CDK4/CDK6/138081396 [CDK4] + CCND1 phosphorylates RB1.
RB1 dissociates from E2F1/E2F2/E2F3.
TGFB1/TGFB2/TGFB3 activates the complex of TGFBR1 + TGFBR2.
The complex of TGFBR1 + TGFBR2 has lost its interaction with SMAD2/SMAD3.
SMAD2/SMAD3 binds SMAD4.
WNT1 group (WNT1, WNT2B, WNT2, WNT4, WNT5B, WNT5A, WNT6, WNT7B, WNT7A, WNT9B, WNT9A, WNT10A, WNT10B, WNT11, WNT16) activates the complex of LRP6/LRP5 + FZD7 group (FZD7, FZD1, FZD2, FZD3, FZD4, FZD5, FZD8, FZD6, FZD9, FZD10).
FZD7 group activates DVL3/DVL2/DVL1.
DVL3/DVL2/DVL1 binds FRAT2.
DVL3/DVL2/DVL1 inhibits GSK3B.
Superoxide inhibits KEAP1.
KEAP1 inhibits NFE2L2.
Acrolein inhibits KEAP1.
Hydroperoxyl radical inhibits KEAP1.
4-Hydroxynonenal inhibits KEAP1.
The complex of AXIN1/AXIN2 + APC/APC2 + GSK3B inhibits the complex of 138071783 [CSNK1A] + CTNNB1 by phosphorylation.
Hydrogen peroxide inhibits KEAP1.
Nitric oxide inhibits KEAP1.
CTNNB1 activates TCF7 group (TCF7, TCF7L1, TCF7L2, LEF1).
TCF7 group induces expression of MYC and CCND1.
Hydroxyl radical inhibits KEAP1.
NFE2L2 induces expression of HMOX1, NQO1 and TXNRD1/TXNRD3/TXNRD2.
HGF activates MET.
MET activates GRB2 and GAB1.
GAB1 activates PIK3CB group.
AKT3/AKT1/AKT2 inhibits BAD by phosphorylation.
The complex of ARID1A/ARID1B + ACTB/ACTG1 + PHF10/DPF3/DPF1 + ACTL6A/ACTL6B + SMARCD1/SMARCD3/SMARCD2 + SMARCE1 binds the complex of SMARCB1 + SMARCC2/SMARCC1 + SMARCA2/SMARCA4.
The complex of SMARCB1 + SMARCC2/SMARCC1 + SMARCA2/SMARCA4 binds the complex of ARID2 + PBRM1 + SMARCE1 + ACTB/ACTG1 + ACTL6A/ACTL6B + SMARCD1/SMARCD3/SMARCD2 + PHF10/DPF3/DPF1.

## Genes
WNT2B (138073941): wingless-type MMTV integration site family, member 2 [K00182]
WNT2 (138080061): wingless-type MMTV integration site family, member 2 [K00182]
NQO1 (138096241): NAD(P)H dehydrogenase (quinone) [K00355; EC 1.6.5.2]
WNT4 (138077025): wingless-type MMTV integration site family, member 4 [K00408]
WNT5B (138078875): wingless-type MMTV integration site family, member 5 [K00444]
WNT5A (138087502): wingless-type MMTV integration site family, member 5 [K00444]
WNT6 (138076995): wingless-type MMTV integration site family, member 6 [K00445]
HMOX1 (138078189): heme oxygenase 1 [K00510; EC 1.14.14.18]
WNT7B (138079033): wingless-type MMTV integration site family, member 7 [K00572]
WNT7A (138087604): wingless-type MMTV integration site family, member 7 [K00572]
PIK3CB (138077632): phosphatidylinositol-4,5-bisphosphate 3-kinase catalytic subunit alpha/beta/delta [K00922; EC 2.7.1.153]
PIK3CA (138078664): phosphatidylinositol-4,5-bisphosphate 3-kinase catalytic subunit alpha/beta/delta [K00922; EC 2.7.1.153]
PIK3CD (138090579): phosphatidylinositol-4,5-bisphosphate 3-kinase catalytic subunit alpha/beta/delta [K00922; EC 2.7.1.153]
WNT9B (138083663): wingless-type MMTV integration site family, member 9 [K01064]
WNT9A (138086551): wingless-type MMTV integration site family, member 9 [K01064]
PTEN (138070131): phosphatidylinositol-3,4,5-trisphosphate 3-phosphatase and dual-specificity protein phosphatase PTEN [K01110; EC 3.1.3.16, 3.1.3.48, 3.1.3.67]
PLCG1 (138091662): phosphatidylinositol phospholipase C, gamma-1 [K01116; EC 3.1.4.11]
WNT10A (138076976): wingless-type MMTV integration site family, member 10 [K01357]
WNT10B (138079056): wingless-type MMTV integration site family, member 10 [K01357]
WNT11 (138093112): wingless-type MMTV integration site family, member 11 [K01384]
WNT16 (138080400): wingless-type MMTV integration site family, member 16 [K01558]
APC (138074083): adenomatosis polyposis coli protein [K02085]
APC2 (138086284): adenomatosis polyposis coli protein [K02085]
CDK4 (138077762): cyclin-dependent kinase 4 [K02089; EC 2.7.11.22]
138081396: cyclin-dependent kinase 4 [K02089; EC 2.7.11.22]
CDK6 (138080151): cyclin-dependent kinase 6 [K02091; EC 2.7.11.22]
CTNNB1 (138087350): catenin beta 1 [K02105]
AXIN1 (138075671): axin 1 [K02157]
BAD (138082916): Bcl-2-antagonist of cell death [K02158]
BAX (138096329): apoptosis regulator BAX [K02159]
FZD2 (138084282): frizzled 2 [K02235]
FZD3 (138081116): frizzled 3 [K02329]
DVL3 (138072666): segment polarity protein dishevelled [K02353]
DVL2 (138083357): segment polarity protein dishevelled [K02353]
DVL1 (138090375): segment polarity protein dishevelled [K02353]
FZD4 (138083027): frizzled 4 [K02354]
FZD5 (138076726): frizzled 5/8 [K02375]
FZD8 (138091534): frizzled 5/8 [K02375]
FZD6 (138088404): frizzled 6 [K02376]
FZD7 (138076581): frizzled 1/7 [K02432]
FZD1 (138079940): frizzled 1/7 [K02432]
TCF7 (138085852): transcription factor 7 [K02620]
PIK3R3 (138072990): phosphoinositide-3-kinase regulatory subunit alpha/beta/delta [K02649]
PIK3R2 (138085299): phosphoinositide-3-kinase regulatory subunit alpha/beta/delta [K02649]
PIK3R1 (138094606): phosphoinositide-3-kinase regulatory subunit alpha/beta/delta [K02649]
PRKCA (138084383): classical protein kinase C alpha type [K02677; EC 2.7.11.13]
HRAS (138083238): GTPase HRas [K02833]
FZD9 (138077020): frizzled 9/10 [K02842]
FZD10 (138094094): frizzled 9/10 [K02842]
LRP6 (138077770): low density lipoprotein receptor-related protein 5/6 [K03068]
LRP5 (138084136): low density lipoprotein receptor-related protein 5/6 [K03068]
GSK3B (138083762): glycogen synthase kinase 3 beta [K03083; EC 2.7.11.26]
FRAT2 (138070541): frequently rearranged in advanced T-cell lymphomas 2 [K03096]
SOS2 (138072822): son of sevenless [K03099]
SOS1 (138073149): son of sevenless [K03099]
WNT1 (138079256): wingless-type MMTV integration site family, member 1 [K03209]
POLK (138074468): DNA polymerase kappa [K03511; EC 2.7.7.7]
EGFR (138087135): epidermal growth factor receptor [K04361; EC 2.7.10.1]
GRB2 (138083143): growth factor receptor-bound protein 2 [K04364]
BRAF (138080429): B-Raf proto-oncogene serine/threonine-protein kinase [K04365; EC 2.7.11.1]
RAF1 (138087579): RAF proto-oncogene serine/threonine-protein kinase [K04366; EC 2.7.11.1]
MAP2K1 (138071502): mitogen-activated protein kinase kinase 1 [K04368; EC 2.7.12.2]
MAP2K2 (138085478): mitogen-activated protein kinase kinase 2 [K04369; EC 2.7.12.2]
MAPK3 (138075362): mitogen-activated protein kinase 1/3 [K04371; EC 2.7.11.24]
MAPK1 (138093481): mitogen-activated protein kinase 1/3 [K04371; EC 2.7.11.24]
ELK1 (138071156): ETS domain-containing protein Elk-1 [K04375]
MYC (138088435): Myc proto-oncogene protein [K04377]
AXIN2 (138083965): axin 2 [K04385]
TGFBR2 (138087635): TGF-beta receptor type-2 [K04388; EC 2.7.11.30]
GADD45A (138072961): growth arrest and DNA-damage-inducible protein [K04402]
GADD45G (138081121): growth arrest and DNA-damage-inducible protein [K04402]
GADD45B (138085481): growth arrest and DNA-damage-inducible protein [K04402]
TP53 (138083162): tumor protein p53 [K04451]
AKT3 (138090166): RAC serine/threonine-protein kinase [K04456; EC 2.7.11.1]
AKT1 (138095368): RAC serine/threonine-protein kinase [K04456; EC 2.7.11.1]
AKT2 (138095815): RAC serine/threonine-protein kinase [K04456; EC 2.7.11.1]
TCF7L1 (138082951): transcription factor 7-like 1 [K04490]
TCF7L2 (138070171): transcription factor 7-like 2 [K04491]
LEF1 (138081763): lymphoid enhancer-binding factor 1 [K04492]
SMAD2 (138097666): mothers against decapentaplegic homolog 2 [K04500]
SMAD4 (138097418): mothers against decapentaplegic homolog 4 [K04501]
CCND1 (138082879): G1/S-specific cyclin-D1 [K04503]
138075465: Bcl-2-like 1 (apoptosis regulator Bcl-X) [K04570]
BCL2L1 (138091252): Bcl-2-like 1 (apoptosis regulator Bcl-X) [K04570]
TGFBR1 (138081173): TGF-beta receptor type-1 [K04674; EC 2.7.11.30]
RPS6KB1 (138083010): ribosomal protein S6 kinase beta [K04688; EC 2.7.11.1]
RPS6KB2 (138083148): ribosomal protein S6 kinase beta [K04688; EC 2.7.11.1]
IGF1R (138094861): insulin-like growth factor 1 receptor [K05087; EC 2.7.10.1]
MET (138079844): proto-oncogene tyrosine-protein kinase Met [K05099; EC 2.7.10.1]
HGF (138080368): hepatocyte growth factor [K05460]
NFE2L2 (138075436): nuclear factor erythroid 2-related factor 2 [K05638]
ACTB (138076561): actin beta/gamma 1 [K05692]
ACTG1 (138084736): actin beta/gamma 1 [K05692]
PLCG2 (138096157): phosphatidylinositol phospholipase C, gamma-2 [K05859; EC 3.1.4.11]
SHC1 (138074137): SHC-transforming protein 1 [K06279]
RB1 (138088990): retinoblastoma-associated protein [K06618]
E2F3 (138069709): transcription factor E2F3 [K06620]
138081282: cyclin-dependent kinase inhibitor 2A [K06621]
CDKN1A (138098057): cyclin-dependent kinase inhibitor 1A [K06625]
MTOR (138090571): serine/threonine-protein kinase mTOR [K07203; EC 2.7.11.1]
KRAS (138079170): GTPase KRas [K07827]
NRAS (138070578): GTPase NRas [K07828]
TGFA (138075431): transforming growth factor, alpha [K08774]
ARAF (138070918): A-Raf proto-oncogene serine/threonine-protein kinase [K08845; EC 2.7.11.1]
138071783: casein kinase I-like [K08957; EC 2.7.11.1]
E2F2 (138077035): transcription factor E2F2 [K09389]
GAB1 (138093757): GRB2-associated-binding protein 1 [K09593]
DDB2 (138093258): DNA damage-binding protein 2 [K10140]
KEAP1 (138085462): kelch-like protein 19 [K10456]
TERT (138094600): telomerase reverse transcriptase [K11126; EC 2.7.7.49]
ACTL6A (138079177): actin-like protein 6A [K11340]
SMARCA2 (138080712): SWI/SNF-related matrix-associated actin-dependent regulator of chromatin subfamily A member 2/4 [K11647; EC 5.6.2.-]
SMARCA4 (138085285): SWI/SNF-related matrix-associated actin-dependent regulator of chromatin subfamily A member 2/4 [K11647; EC 5.6.2.-]
SMARCB1 (138093628): SWI/SNF-related matrix-associated actin-dependent regulator of chromatin subfamily B member 1 [K11648]
SMARCC2 (138078368): SWI/SNF-related matrix-associated actin-dependent regulator of chromatin subfamily C [K11649]
SMARCC1 (138087650): SWI/SNF-related matrix-associated actin-dependent regulator of chromatin subfamily C [K11649]
SMARCD1 (138077939): SWI/SNF-related matrix-associated actin-dependent regulator of chromatin subfamily D [K11650]
SMARCD3 (138080259): SWI/SNF-related matrix-associated actin-dependent regulator of chromatin subfamily D [K11650]
SMARCD2 (138083142): SWI/SNF-related matrix-associated actin-dependent regulator of chromatin subfamily D [K11650]
SMARCE1 (138083218): SWI/SNF-related matrix-associated actin-dependent regulator of chromatin subfamily E member 1 [K11651]
ACTL6B (138076507): actin-like protein 6B [K11652]
ARID1A (138077016): AT-rich interactive domain-containing protein 1 [K11653]
ARID1B (138089499): AT-rich interactive domain-containing protein 1 [K11653]
PBRM1 (138087713): protein polybromo-1 [K11757]
ARID2 (138078322): AT-rich interactive domain-containing protein 2 [K11765]
TGFB1 (138095833): (RefSeq) transforming growth factor beta-1 proprotein isoform X1 [K13375]
TGFB2 (138090495): transforming growth factor beta-2 [K13376]
TGFB3 (138072898): transforming growth factor beta-3 [K13377]
IGF2 (138082778): insulin-like growth factor 2 [K13769]
BAK1 (138069441): Bcl-2 homologous antagonist/killer [K14021]
SHC2 (138085991): SHC-transforming protein 2 [K17447]
SHC3 (138081300): SHC-transforming protein 3 [K17448]
SHC4 (138073913): SHC-transforming protein 4 [K17449]
E2F1 (138091235): transcription factor E2F1 [K17454]
PRKCB (138077147): classical protein kinase C beta type [K19662; EC 2.7.11.13]
PRKCG (138095850): classical protein kinase C gamma type [K19663; EC 2.7.11.13]
TXNRD1 (138077593): thioredoxin reductase (NADPH) [K22182; EC 1.8.1.9]
TXNRD3 (138087818): thioredoxin reductase (NADPH) [K22182; EC 1.8.1.9]
TXNRD2 (138093630): thioredoxin reductase (NADPH) [K22182; EC 1.8.1.9]
PHF10 (138089475): BRG1-associated factor 45A [K22197]
DPF3 (138072999): zinc finger protein neuro-d4/cer-d4 [K22198]
DPF1 (138096076): zinc finger protein neuro-d4/cer-d4 [K22198]
SMAD3 (138073032): mothers against decapentaplegic homolog 3 [K23605]
